Pathway: Pantothenate and CoA biosynthesis - Leucobacter denitrificans
KEGG pathway ldn00770
Organism: Leucobacter denitrificans (Prokaryotes > Bacteria > Actinomycetota > Leucobacter)
Projected from a reference pathway through KEGG orthologs, so not all of it need apply to this organism.
Class: Metabolism > Metabolism of cofactors and vitamins

Coenzyme A biosynthesis, pantothenate => CoA (module M00120, complete in this genome)
Step 1: Pantothenate => D-4'-Phosphopantothenate. ATP + Pantothenate <=> ADP + D-4'-Phosphopantothenate (R03018, EC 2.7.1.33). Catalysed by type I pantothenate kinase: H9L06_04065.
Step 2: D-4'-Phosphopantothenate => (R)-4'-Phosphopantothenoyl-L-cysteine. CTP + D-4'-Phosphopantothenate + L-Cysteine <=> CMP + Diphosphate + (R)-4'-Phosphopantothenoyl-L-cysteine (R04231, EC 6.3.2.5). Catalysed by phosphopantothenoylcysteine decarboxylase / phosphopantothenate---cysteine ligase: coaBC (H9L06_09015).
Step 3: (R)-4'-Phosphopantothenoyl-L-cysteine => Pantetheine 4'-phosphate. (R)-4'-Phosphopantothenoyl-L-cysteine <=> Pantetheine 4'-phosphate + CO2 (R03269, EC 4.1.1.36). Catalysed by phosphopantothenoylcysteine decarboxylase / phosphopantothenate---cysteine ligase: coaBC.
Step 4: Pantetheine 4'-phosphate <=> Dephospho-CoA. ATP + Pantetheine 4'-phosphate <=> Diphosphate + Dephospho-CoA (R03035, EC 2.7.7.3). Catalysed by pantetheine-phosphate adenylyltransferase: coaD (H9L06_01310).
Step 5: Dephospho-CoA => CoA. ATP + Dephospho-CoA <=> ADP + CoA (R00130, EC 2.7.1.24). Catalysed by dephospho-CoA kinase: H9L06_02770.

Pantothenate biosynthesis, valine/L-aspartate => pantothenate (module M00119, partly present)
Step 1: L-Valine <=> 3-Methyl-2-oxobutanoic acid. L-Valine + 2-Oxoglutarate <=> 3-Methyl-2-oxobutanoic acid + L-Glutamate (R01214, EC 2.6.1.42). Catalysed by branched-chain amino acid aminotransferase: H9L06_03215.
Step 2: 3-Methyl-2-oxobutanoic acid => 2-Dehydropantoate. 5,10-Methylenetetrahydrofolate + 3-Methyl-2-oxobutanoic acid + H2O <=> Tetrahydrofolate + 2-Dehydropantoate (R01226, EC 2.1.2.11). Catalysed by 3-methyl-2-oxobutanoate hydroxymethyltransferase: panB (H9L06_05805).
Step 3: 2-Dehydropantoate <=> (R)-Pantoate. Reaction R02472. No gene is listed for this step.
Step 4: New starting compound: L-Aspartate => beta-Alanine. Reaction R00489. No gene is listed for this step.
Step 5: (R)-Pantoate + beta-Alanine => Pantothenate. ATP + (R)-Pantoate + beta-Alanine <=> AMP + Diphosphate + Pantothenate (R02473, EC 6.3.2.1). Catalysed by pantoate--beta-alanine ligase: H9L06_05810.

Further reactions
  3-Aminopropanal => beta-Alanine. 3-Aminopropanal + NAD+ + H2O <=> beta-Alanine + NADH + H+ (R00904, EC 1.2.1.3). Catalysed by aldehyde dehydrogenase (NAD+): H9L06_10095.
  CoA + Apo-[acyl-carrier protein] => Acyl-carrier protein + Adenosine 3',5'-bisphosphate. CoA + Apo-[acyl-carrier protein] <=> Adenosine 3',5'-bisphosphate + Acyl-carrier protein (R01625, EC 2.7.8.7). Catalysed by holo-[acyl-carrier protein] synthase: H9L06_04055.
  Pyruvate => (S)-2-Acetolactate. (S)-2-Acetolactate + CO2 <=> 2 Pyruvate (R00226, EC 2.2.1.6). Catalysed by acetolactate synthase I/II/III large subunit: H9L06_06105, H9L06_06635, H9L06_11475; acetolactate synthase I/III small subunit: ilvN (H9L06_11480).
  (S)-2-Acetolactate => (R)-2,3-Dihydroxy-3-methylbutanoate. (R)-2,3-Dihydroxy-3-methylbutanoate + NADP+ <=> (S)-2-Acetolactate + NADPH + H+ (R04439, EC 1.1.1.86). Catalysed by ketol-acid reductoisomerase: ilvC (H9L06_11485).
  (R)-2,3-Dihydroxy-3-methylbutanoate => 3-Methyl-2-oxobutanoic acid. (R)-2,3-Dihydroxy-3-methylbutanoate <=> 3-Methyl-2-oxobutanoic acid + H2O (R04441, EC 4.2.1.9). Catalysed by dihydroxy-acid dehydratase: ilvD (H9L06_02245), ilvD (H9L06_11470).
  3-Ureidopropionate => beta-Alanine. 3-Ureidopropionate + H2O <=> beta-Alanine + CO2 + Ammonia (R00905, EC 3.5.1.6). Catalysed by beta-ureidopropionase / N-carbamoyl-L-amino-acid hydrolase: H9L06_08965.
  Pantetheine => Pantetheine 4'-phosphate. ATP + Pantetheine <=> ADP + Pantetheine 4'-phosphate (R02971, EC 2.7.1.33). Catalysed by type I pantothenate kinase: H9L06_04065.
  N-((R)-Pantothenoyl)-L-cysteine => (R)-4'-Phosphopantothenoyl-L-cysteine. ATP + N-((R)-Pantothenoyl)-L-cysteine <=> ADP + (R)-4'-Phosphopantothenoyl-L-cysteine (R04391, EC 2.7.1.33). Catalysed by type I pantothenate kinase: H9L06_04065.

Modules complete in this genome
  Valine/isoleucine biosynthesis, pyruvate => valine / 2-oxobutanoate => isoleucine (M00019)
  Coenzyme A biosynthesis, pantothenate => CoA (M00120)
